Organism: Ignavigranum ruoffiae. Proteins placed by automatic annotation (unreviewed entries).

Sub-pathway: L-cysteine from L-serine
Step 1 of 2: serine O-acetyltransferase (EC 2.3.1.30). Genes: SAMN04488558_10211 (A0A1H9ALT6)
  L-serine + acetyl-CoA = O-acetyl-L-serine + CoA [RHEA:24560]
Step 2 of 2: cysteine synthase (EC 2.5.1.47). Genes: SAMN04488558_10212 (A0A1H9AL39)
  O-acetyl-L-serine + hydrogen sulfide = L-cysteine + acetate [RHEA:14829]

Pathway: L-cysteine biosynthesis (amino-acid biosynthesis) in Ignavigranum ruoffiae.
